Pathway: D-Amino acid metabolism - Brevibacterium flavum
KEGG pathway bfv00470
Organism: Brevibacterium flavum (Prokaryotes > Bacteria > Actinomycetota > Corynebacterium)
Projected from a reference pathway through KEGG orthologs, so not all of it need apply to this organism.
Class: Metabolism > Metabolism of other amino acids

Reactions
* 2,5-Dioxopentanoate => 2-Oxoglutarate. 2,5-Dioxopentanoate + NADP+ + H2O <=> 2-Oxoglutarate + NADPH + H+ (R00264, EC 1.2.1.26). Catalysed by 2,5-dioxopentanoate dehydrogenase: C628_02670.
* L-Alanine <=> D-Alanine (R00401, EC 5.1.1.1). Catalysed by alanine racemase: alr (C628_03380).
* D-Alanine => D-Alanyl-D-alanine. ATP + 2 D-Alanine <=> ADP + Orthophosphate + D-Alanyl-D-alanine (R01150, EC 6.3.2.4). Catalysed by D-alanine-D-alanine ligase: ddl (C628_07255).
* D-Glutamine => D-Glutamate. D-Glutamine + H2O <=> D-Glutamate + Ammonia (R01579, EC 3.5.1.2). Catalysed by glutaminase: C628_12065; phosphoribosylformylglycinamidine synthase subunit PurQ / glutaminase: C628_12810.
* D-Glutamate => UDP-N-acetylmuramoyl-L-alanyl-D-glutamate. ATP + UDP-N-acetylmuramoyl-L-alanine + D-Glutamate <=> ADP + Orthophosphate + UDP-N-acetylmuramoyl-L-alanyl-D-glutamate (R02783, EC 6.3.2.9). Catalysed by UDP-N-acetylmuramoylalanine--D-glutamate ligase: murD (C628_10425).
* L-Glutamate <=> D-Glutamate (R00260, EC 5.1.1.3). Catalysed by glutamate racemase: C628_12415.
* D-Phenylalanine => Phenylpyruvate. D-Phenylalanine + H2O + Quinone <=> Phenylpyruvate + Ammonia + Hydroquinone (R01374, EC 1.4.5.1). Catalysed by D-amino-acid dehydrogenase: C628_15215.
* LL-2,6-Diaminoheptanedioate <=> meso-2,6-Diaminoheptanedioate (R02735, EC 5.1.1.7). Catalysed by diaminopimelate epimerase: dapF (C628_09355).
* meso-2,6-Diaminoheptanedioate => L-Lysine. meso-2,6-Diaminoheptanedioate <=> L-Lysine + CO2 (R00451, EC 4.1.1.20). Catalysed by diaminopimelate decarboxylase: C628_06375.
